MapMan bin: Protein biosynthesis > organelle machinery > plastidial ribosome > small ribosomal subunit proteome > component psRPS3
Species: Brassica napus
Database: MapMan bin assignment (PLAZA 5.0)
Identifier: 17.7.2.2.3
Parent bin: Protein biosynthesis > organelle machinery > plastidial ribosome > small ribosomal subunit proteome

Genes assigned to this bin (2):
- BNapus_Darmor_BZH_scaffold_253p00370
- C03p38130
